Organism: Sphingosinicella soli. Proteins placed by automatic annotation (unreviewed entries).

Sub-pathway: glutathione from L-cysteine and L-glutamate
Step 2 of 2: glutathione synthase (EC 6.3.2.3). Genes: gshB (GGQ98_001329, A0A7W7F5R4)
  gamma-L-glutamyl-L-cysteine + glycine + ATP = glutathione + ADP + phosphate + H(+) [RHEA:13557]

Pathway: glutathione biosynthesis (sulfur metabolism) in Sphingosinicella soli.
